Organism: Dellaglioa algida DSM 15638. Proteins placed by automatic annotation (unreviewed entries).

Member: N-acetylglucosaminyldiphosphoundecaprenol N-acetyl-beta-D-mannosaminyltransferase (EC 2.4.1.187). Genes: FC66_GL001145 (A0A0R1HH25)
  UDP-N-acetyl-alpha-D-mannosamine + N-acetyl-alpha-D-glucosaminyl-di-trans,octa-cis-undecaprenyl diphosphate = N-acetyl-beta-D-mannosaminyl-(1->4)-N-acetyl-alpha-D-glucosaminyl di-trans,octa-cis-undecaprenyl diphosphate + UDP + H(+) [RHEA:16053]

Pathway: teichoic acid biosynthesis (cell wall biogenesis) in Dellaglioa algida DSM 15638.
